Glycolysis in Kluyvera genomosp. 2

Class: Carbohydrate degradation. Proteins placed by automatic annotation (unreviewed entries).

Sub-pathway: D-glyceraldehyde 3-phosphate and glycerone phosphate from D-glucose
Step 2 of 4: glucose-6-phosphate isomerase (EC 5.3.1.9). Genes: pgi (C8256_16545, A0A2T2XZP8)
  alpha-D-glucose 6-phosphate = beta-D-fructose 6-phosphate [RHEA:11816]
Step 3 of 4: 6-phosphofructokinase (EC 2.7.1.11). Genes: C8256_18510 (A0A2T2XYC1), pfkA (C8256_18660, A0A2T2XYD3)
  beta-D-fructose 6-phosphate + ATP = beta-D-fructose 1,6-bisphosphate + ADP + H(+) [RHEA:16109]
Step 4 of 4: fructose-bisphosphate aldolase (EC 4.1.2.13). Genes: C8256_08335 (A0A2T2Y3M6)
  beta-D-fructose 1,6-bisphosphate = D-glyceraldehyde 3-phosphate + dihydroxyacetone phosphate [RHEA:14729]

Sub-pathway: D-glyceraldehyde 3-phosphate from glycerone phosphate
Step 1 of 1: triose-phosphate isomerase (EC 5.3.1.1). Genes: tpiA (C8256_05225, A0A2T2Y5K8)
  D-glyceraldehyde 3-phosphate = dihydroxyacetone phosphate [RHEA:18585]

Sub-pathway: pyruvate from D-glyceraldehyde 3-phosphate
Step 2 of 5: phosphoglycerate kinase (EC 2.7.2.3). Genes: pgk (C8256_08330, A0A2T2Y3J0)
  (2R)-3-phosphoglycerate + ATP = (2R)-3-phospho-glyceroyl phosphate + ADP [RHEA:14801]
Step 3 of 5: phosphoglycerate mutase (2,3-diphosphoglycerate-dependent) (EC 5.4.2.11); phosphoglycerate mutase (2,3-diphosphoglycerate-independent) (EC 5.4.2.12). Genes: gpmB (C8256_06900, A0A2T2Y499), gpmI (C8256_05420, A0A2T2Y5F1), gpmA (C8256_03325, A0A2T2Y6N4)
  (2R)-2-phosphoglycerate = (2R)-3-phosphoglycerate [RHEA:15901]
Step 4 of 5: phosphopyruvate hydratase (EC 4.2.1.11). Genes: eno (C8256_09190, A0A2T2Y3Y8)
  (2R)-2-phosphoglycerate = phosphoenolpyruvate + H2O [RHEA:10164]
Step 5 of 5: pyruvate kinase (EC 2.7.1.40). Genes: C8256_17355 (A0A2T2XZ09), pyk (C8256_14145, A0A2T2Y104)
  pyruvate + ATP = phosphoenolpyruvate + ADP + H(+) [RHEA:18157]
